IMP biosynthesis via de novo pathway in Nocardia neocaledoniensis

Class: Purine metabolism. Proteins placed by automatic annotation (unreviewed entries).

Sub-pathway: 5-amino-1-(5-phospho-D-ribosyl)imidazole from N(2)-formyl-N(1)-(5-phospho-D-ribosyl)glycinamide
Step 1 of 2: phosphoribosylformylglycinamidine synthase (EC 6.3.5.3). Genes: purL (DFR69_103622, A0A317NRP6), purS (DFR69_103630, A0A317NUN6)
  N(2)-formyl-N(1)-(5-phospho-beta-D-ribosyl)glycinamide + L-glutamine + ATP + H2O = 2-formamido-N(1)-(5-O-phospho-beta-D-ribosyl)acetamidine + L-glutamate + ADP + phosphate + H(+) [RHEA:17129]
Step 1 of 2: phosphoribosylformylglycinamidine synthase (EC 6.3.5.3); glutaminase (EC 3.5.1.2). Genes: purQ (DFR69_103629, A0A317NT17)
  N(2)-formyl-N(1)-(5-phospho-beta-D-ribosyl)glycinamide + L-glutamine + ATP + H2O = 2-formamido-N(1)-(5-O-phospho-beta-D-ribosyl)acetamidine + L-glutamate + ADP + phosphate + H(+) [RHEA:17129]
  L-glutamine + H2O = L-glutamate + NH4(+) [RHEA:15889]
Step 2 of 2: phosphoribosylformylglycinamidine cyclo-ligase (EC 6.3.3.1). Genes: purM (DFR69_103603, A0A317NSP9)
  2-formamido-N(1)-(5-O-phospho-beta-D-ribosyl)acetamidine + ATP = 5-amino-1-(5-phospho-beta-D-ribosyl)imidazole + ADP + phosphate + H(+) [RHEA:23032]

Sub-pathway: 5-amino-1-(5-phospho-D-ribosyl)imidazole-4-carboxylate from 5-amino-1-(5-phospho-D-ribosyl)imidazole (N5-CAIR route)
Step 1 of 2: 5-(carboxyamino)imidazole ribonucleotide synthase (EC 6.3.4.18). Genes: purK (DFR69_10369, A0A317NRH8)
  5-amino-1-(5-phospho-beta-D-ribosyl)imidazole + hydrogencarbonate + ATP = 5-carboxyamino-1-(5-phospho-D-ribosyl)imidazole + ADP + phosphate + 2 H(+) [RHEA:19317]
Step 2 of 2: 5-(carboxyamino)imidazole ribonucleotide mutase (EC 5.4.99.18). Genes: purE (DFR69_10368, A0A317NR97)
  5-carboxyamino-1-(5-phospho-D-ribosyl)imidazole + H(+) = 5-amino-1-(5-phospho-D-ribosyl)imidazole-4-carboxylate [RHEA:13193]

Sub-pathway: 5-amino-1-(5-phospho-D-ribosyl)imidazole-4-carboxamide from 5-amino-1-(5-phospho-D-ribosyl)imidazole-4-carboxylate
Step 1 of 2: phosphoribosylaminoimidazolesuccinocarboxamide synthase (EC 6.3.2.6). Genes: purC (DFR69_108142, A0A317NCV2)
  5-amino-1-(5-phospho-D-ribosyl)imidazole-4-carboxylate + L-aspartate + ATP = (2S)-2-[5-amino-1-(5-phospho-beta-D-ribosyl)imidazole-4-carboxamido]succinate + ADP + phosphate + 2 H(+) [RHEA:22628]
Step 2 of 2: adenylosuccinate lyase (EC 4.3.2.2). Genes: DFR69_103642 (A0A317NRR5)
  (2S)-2-[5-amino-1-(5-phospho-beta-D-ribosyl)imidazole-4-carboxamido]succinate = 5-amino-1-(5-phospho-beta-D-ribosyl)imidazole-4-carboxamide + fumarate [RHEA:23920]
  N(6)-(1,2-dicarboxyethyl)-AMP = fumarate + AMP [RHEA:16853]

Sub-pathway: IMP from 5-formamido-1-(5-phospho-D-ribosyl)imidazole-4-carboxamide
Step 1 of 1: IMP cyclohydrolase (EC 3.5.4.10); phosphoribosylaminoimidazolecarboxamide formyltransferase (EC 2.1.2.3). Genes: purH (DFR69_10985, A0A317NAF1)
  IMP + H2O = 5-formamido-1-(5-phospho-D-ribosyl)imidazole-4-carboxamide [RHEA:18445]
  (6R)-10-formyltetrahydrofolate + 5-amino-1-(5-phospho-beta-D-ribosyl)imidazole-4-carboxamide = 5-formamido-1-(5-phospho-D-ribosyl)imidazole-4-carboxamide + (6S)-5,6,7,8-tetrahydrofolate [RHEA:22192]

Sub-pathway: N(1)-(5-phospho-D-ribosyl)glycinamide from 5-phospho-alpha-D-ribose 1-diphosphate
Step 1 of 2: amidophosphoribosyltransferase (EC 2.4.2.14). Genes: purF (DFR69_103608, A0A317NST3)
  5-phospho-beta-D-ribosylamine + L-glutamate + diphosphate = 5-phospho-alpha-D-ribose 1-diphosphate + L-glutamine + H2O [RHEA:14905]
Step 2 of 2: phosphoribosylamine--glycine ligase (EC 6.3.4.13). Genes: purD (DFR69_103647, A0A317NS11)
  5-phospho-beta-D-ribosylamine + glycine + ATP = N(1)-(5-phospho-beta-D-ribosyl)glycinamide + ADP + phosphate + H(+) [RHEA:17453]

Sub-pathway: formate from 10-formyl-5,6,7,8-tetrahydrofolate
Step 1 of 1: formyltetrahydrofolate deformylase (EC 3.5.1.10). Genes: purU (DFR69_107201, A0A317NFF2)
  (6R)-10-formyltetrahydrofolate + H2O = (6S)-5,6,7,8-tetrahydrofolate + formate + H(+) [RHEA:19833]
